Path2Models BMID000000141965: Synthesis and degradation of ketone bodies
Organism: Acidiphilium cryptum (strain JF-5)
5 reactions and 13 genes.
The model assigns no subsystems; reactions are grouped by the KEGG pathway of their KEGG reaction, so a group may be only a fragment of its pathway. Arrows are two-way because the pipeline did not curate directions.

1. (R)-3-Hydroxybutanoate:NAD+ oxidoreductase (MNXR943_i), EC 1.1.1.30
   (R)-3-hydroxybutanoate + NAD(+) <=> H(+) + NADH(2-) + acetoacetate  (intracellular)
   Genes: Acry_0494 or Acry_2355 or MetaCyc_GHET_2401_MONOMER or MetaCyc_GHET_501_MONOMER

2. (S)-3-hydroxy-3-methylglutaryl-CoA acetoacetate-lyase (acetyl-CoA-forming) (MNXR2984_i), EC 4.1.3.4
   acetoacetate + acetyl-CoA(4-) <=> (3S)-3-hydroxy-3-methylglutaryl-CoA(5-)  (intracellular)
   Genes: Acry_2695

3. Acetoacetate carboxy-lyase (acetone-forming) (MNXR472_i), EC 4.1.1.4
   H(+) + acetoacetate <=> CO(2) + acetone  (intracellular)
   Genes: Acry_0495

4. succinyl-CoA:acetoacetate CoA-transferase (MNXR3946_i), EC 2.8.3.5
   acetoacetate + succinyl-CoA(5-) <=> acetoacetyl-CoA(4-) + succinate(2-)  (intracellular)
   Genes: Acry_2257 or Acry_2258

5. Acetyl-CoA:acetyl-CoA C-acetyltransferase (MNXR341_i), EC 2.3.1.16, 2.3.1.9
   CoA + acetoacetyl-CoA(4-) <=> 2 acetyl-CoA(4-)  (intracellular)
   Genes: Acry_1257 or Acry_1576 or Acry_1847 or Acry_2256 or Acry_2397